Organism: Peteryoungia glycinendophytica. Proteins placed by automatic annotation (unreviewed entries).

Sub-pathway: XMP from IMP
Step 1 of 1: IMP dehydrogenase (EC 1.1.1.205). Genes: guaB (FJQ55_03825, A0A504UTD0)
  IMP + NAD(+) + H2O = XMP + NADH + H(+) [RHEA:11708]

Pathway: XMP biosynthesis via de novo pathway (purine metabolism) in Peteryoungia glycinendophytica.
